XMP biosynthesis via salvage pathway in Photobacterium malacitanum

Class: Purine metabolism. Proteins placed by automatic annotation (unreviewed entries).

Sub-pathway: XMP from xanthine
Step 1 of 1: xanthine phosphoribosyltransferase (EC 2.4.2.22); hypoxanthine phosphoribosyltransferase (EC 2.4.2.8). Genes: gpt (PMAL9190_00982, A0A1Y6MDM4)
  XMP + diphosphate = xanthine + 5-phospho-alpha-D-ribose 1-diphosphate [RHEA:10800]
  IMP + diphosphate = hypoxanthine + 5-phospho-alpha-D-ribose 1-diphosphate [RHEA:17973]
  GMP + diphosphate = guanine + 5-phospho-alpha-D-ribose 1-diphosphate [RHEA:25424]
